Organism: Mycobacterium intracellulare ATCC 13950. Proteins placed by automatic annotation (unreviewed entries).

Member: glucose-1-phosphate adenylyltransferase (EC 2.7.7.27). Genes: glgC (OCU_12630, H8IHQ8)
  alpha-D-glucose 1-phosphate + ATP + H(+) = ADP-alpha-D-glucose + diphosphate [RHEA:12120]

Pathway: capsule polysaccharide biosynthesis (capsule biogenesis) in Mycobacterium intracellulare ATCC 13950.
